Mycolic acid biosynthesis - Citrobacter pasteurii
KEGG pathway cpar00074
Organism: Citrobacter pasteurii (Prokaryotes > Bacteria > Enterobacteria > Citrobacter)
Derived from the reference map by orthology, which does not show that the pathway is active here.
Class: Metabolism > Lipid metabolism

Mycolic acids are alpha-alkyl, beta-hydroxy long-chain fatty acids, which are essential components of the cell walls of mycobacteria and related bacteria such as Nocardia and Rhodococcus. The structures of mycolic acids are composed of a meromycolic chain and an alpha-branch. Functional groups and carbon chain lengths vary depending on the genus, species and strain levels of bacteria. Corynebacteria also synthesize mycolic acids, called corynomycolic acids, which are shorter and less modified than mycobacterial mycolic acids. In mycobacteria, the biosynthetic pathway starts with de novo synthesis and elongation of fatty acids by FAS I and FAS II, respectively. FAS II products undergo further elongation, desaturation and modification to produce meromycolic acids, while carboxylation of very-long-chain acyl-CoA further elongated by FAS I yields carboxyacyl-CoA (alpha-branch). Mycolic beta-ketoester formed by condensation of the activated meromycolic chain and the carboxylated acyl chain, upon reduction, leads to the mature mycolate, TMM (trehalose monomycolate). Mycolyltransferase (Ag85) then catalyzes the transfer of a mycolate from TMM to the cell wall arabinogalactan and to other TMMs to form mAGP and TDM (trehalose dimycolate), respectively.

## Reactions
- Malonyl-CoA + Acyl-carrier protein => Malonyl-[acyl-carrier protein]. Malonyl-CoA + Acyl-carrier protein <=> CoA + Malonyl-[acyl-carrier protein] (R01626, EC 2.3.1.39). Catalysed by [acyl-carrier-protein] S-malonyltransferase: fabD (CUC49_10710).
- Apo-[acyl-carrier protein] => Acyl-carrier protein. CoA + Apo-[acyl-carrier protein] <=> Adenosine 3',5'-bisphosphate + Acyl-carrier protein (R01625, EC 2.7.8.7). Catalysed by holo-[acyl-carrier protein] synthase: acpS (CUC49_13235); enterobactin synthetase component D / holo-[acyl-carrier protein] synthase: CUC49_02700.

## Other genes on the map
- CUC49_10700: acyl carrier protein [K02078]
- CUC49_17910: acyl carrier protein [K02078]
- CUC49_17915: acyl carrier protein [K02078]
